Ubiquinone and other terpenoid-quinone biosynthesis in Candidatus Nitrosopelagicus brevis
Subsystem of KBase model GCF_000812185.1, a genome-scale metabolic model of Candidatus Nitrosopelagicus brevis. It holds 11 reactions and 2 genes.
The model file names no subsystems; reactions are grouped by the subsystem or pathway that their identifiers have in BiGG, VMH, KEGG or MetaCyc, so a group may be only a fragment of its pathway.

1. L-Tyrosine:2-oxoglutarate aminotransferase (rxn00527_c0), EC 2.6.1.1, 2.6.1.5, 2.6.1.57
   2-Oxoglutarate + L-Tyrosine ⇌ L-Glutamate + p-hydroxyphenylpyruvate  (cytosol)
   Genes: T478_RS02305 or hisC [T478_RS06335]

2. all-trans-octaprenyl-diphosphate:4-hydroxybenzoate 3-octaprenyltransferase (rxn03893_c0), EC 2.5.1.-, 2.5.1.39
   4-Hydroxybenzoate + Farnesylfarnesylgeraniol → PPi + H+ + 3-Octaprenyl-4-hydroxybenzoate  (cytosol)

3. 3-octaprenyl-4-hydroxybenzoate carboxy-lyase (rxn03393_c0), EC 4.1.1.-
   H+ + 3-Octaprenyl-4-hydroxybenzoate → CO2 + 2-Octaprenylphenol  (cytosol)

4. rxn03397_c0, EC 2.1.1.201
   S-Adenosyl-L-methionine + 2-Octaprenyl-6-methoxy-1,4-benzoquinone → S-Adenosyl-homocysteine + H+ + 2-Octaprenyl-3-methyl-6-methoxy-1,4-benzoquinone  (cytosol)

5. 2-Octaprenyl-3-methyl-6-methoxy-1,4-benzoquinone ,NADPH2:oxygen oxidoreductase (rxn04139_c0), EC 1.14.13.-
   NADPH + O2 + H+ + 2-Octaprenyl-3-methyl-6-methoxy-1,4-benzoquinone → H2O + NADP + 2-Octaprenyl-3-methyl-5-hydroxy-6-methoxy-1,4-benzoquinone  (cytosol)

6. 3-demethylubiquinone-9 3-o-methyltransferase (rxn11946_c0), EC 2.1.1.64
   S-Adenosyl-L-methionine + 2-Octaprenyl-3-methyl-5-hydroxy-6-methoxy-1,4-benzoquinone → S-Adenosyl-homocysteine + H+ + Ubiquinone-8  (cytosol)

7. (1R,6R)-6-hydroxy-2-succinylcyclohexa-2,4-diene-1-carboxylate hydrolyase (2-succinylbenzoate-forming) (rxn02832_c0), EC 4.2.1.113
   SHCHC → H2O + Succinylbenzoate  (cytosol)

8. O-Succinylbenzoate:CoA ligase (AMP-forming) (rxn02831_c0), EC 6.2.1.26
   ATP + CoA + Succinylbenzoate → PPi + AMP + H+ + Succinylbenzoyl-CoA  (cytosol)

9. O-Succinylbenzoyl-CoA 1,4-dihydroxy-2-naphthoate-lyase (rxn02898_c0), EC 4.1.3.36
   Succinylbenzoyl-CoA → CoA + 1-4-Dihydroxy-2-naphthoate  (cytosol)

10. S-adenosyl-L-methionine:3-(all-trans-octaprenyl)benzene-1,2-diol 2-O-methyltransferase (rxn03395_c0), EC 2.1.1.222
   S-Adenosyl-L-methionine + 2-Octaprenyl-6-hydroxyphenol → S-Adenosyl-homocysteine + H+ + 2-Octaprenyl-6-methoxyphenol  (cytosol)

11. Chorismate hydroxymutase (rxn01258_c0), EC 5.4.4.2, 5.4.99.6
   Chorismate → Isochorismate  (cytosol)